Pathway: Tetracycline biosynthesis - Nocardiopsis exhalans
KEGG pathway nex00253
Organism: Nocardiopsis exhalans (Prokaryotes > Bacteria > Actinomycetota > Nocardiopsis)
Projected from a reference pathway through KEGG orthologs, so not all of it need apply to this organism.
Class: Metabolism > Metabolism of terpenoids and polyketides

[Reactions]
Anhydrotetracycline => 5a,11a-Dehydrotetracycline. Anhydrotetracycline + Oxygen + NADPH + H+ <=> 5a,11a-Dehydrotetracycline + NADP+ + H2O (R04060, EC 1.14.13.38). Catalysed by anhydrotetracycline 6-monooxygenase / 5a,11a-dehydrotetracycline 5-monooxygenase: NE857_24350.
5a,11a-Dehydrotetracycline => 5a,11a-Dehydrooxytetracycline. 5a,11a-Dehydrotetracycline + NADPH + H+ + Oxygen <=> 5a,11a-Dehydrooxytetracycline + NADP+ + H2O (R09198, EC 1.14.13.234). Catalysed by anhydrotetracycline 6-monooxygenase / 5a,11a-dehydrotetracycline 5-monooxygenase: NE857_24350.
